MapMan bin: Protein biosynthesis > ribosome biogenesis > rRNA biosynthesis > ITS1 rRNA removal > assembly factor (BRX1)
Species: Vaccinium macrocarpon
Database: MapMan bin assignment (PLAZA 5.0)
Identifier: 17.1.1.8.1
Parent bin: Protein biosynthesis > ribosome biogenesis > rRNA biosynthesis > ITS1 rRNA removal

Genes assigned to this bin (2):
- vmacro19412
- vmacro11838
